A KEGG organism pathway
Organism: Sediminicurvatus halobius (Prokaryotes > Bacteria > other Gammaproteobacteria > Sediminicurvatus)
The steps and any description are KEGG's general ones. This genome's genes are matched to them by orthology.

Reactions
* L-Tyrosine => L-Tyrosyl-tRNA(Tyr). ATP + L-Tyrosine + tRNA(Tyr) <=> AMP + Diphosphate + L-Tyrosyl-tRNA(Tyr) (R02918, EC 6.1.1.1). Catalysed by tyrosyl-tRNA synthetase: tyrS (LMH63_15910).
* L-Alanine => L-Alanyl-tRNA. ATP + L-Alanine + tRNA(Ala) <=> AMP + Diphosphate + L-Alanyl-tRNA (R03038, EC 6.1.1.7). Catalysed by alanyl-tRNA synthetase: alaS (LMH63_07815).
* L-Arginine => L-Arginyl-tRNA(Arg). ATP + L-Arginine + tRNA(Arg) <=> AMP + Diphosphate + L-Arginyl-tRNA(Arg) (R03646, EC 6.1.1.19). Catalysed by arginyl-tRNA synthetase: argS (LMH63_01195).
* L-Asparaginyl-tRNA(Asn) => L-Aspartyl-tRNA(Asn). L-Asparaginyl-tRNA(Asn) + L-Glutamate + Orthophosphate + ADP <=> L-Aspartyl-tRNA(Asn) + L-Glutamine + ATP + H2O (R04212, EC 6.3.5.6). Catalysed by aspartyl-tRNA(Asn)/glutamyl-tRNA(Gln) amidotransferase subunit A: gatA (LMH63_03965), LMH63_17280, LMH63_18165; aspartyl-tRNA(Asn)/glutamyl-tRNA(Gln) amidotransferase subunit B: gatB (LMH63_03970); aspartyl-tRNA(Asn)/glutamyl-tRNA(Gln) amidotransferase subunit C: gatC (LMH63_03960).
* L-Cysteine => L-Cysteinyl-tRNA(Cys). ATP + L-Cysteine + tRNA(Cys) <=> AMP + Diphosphate + L-Cysteinyl-tRNA(Cys) (R03650, EC 6.1.1.16). Catalysed by cysteinyl-tRNA synthetase: cysS (LMH63_05315).
* L-Glutamate => L-Glutamyl-tRNA(Gln). ATP + L-Glutamate + tRNA(Gln) <=> AMP + Diphosphate + L-Glutamyl-tRNA(Gln) (R03651, EC 6.1.1.24). Catalysed by nondiscriminating glutamyl-tRNA synthetase: gltX (LMH63_05310).
* Glutaminyl-tRNA => L-Glutamyl-tRNA(Gln). Glutaminyl-tRNA + L-Glutamate + Orthophosphate + ADP <=> L-Glutamyl-tRNA(Gln) + L-Glutamine + ATP + H2O (R03905, EC 6.3.5.7). Catalysed by aspartyl-tRNA(Asn)/glutamyl-tRNA(Gln) amidotransferase subunit A: gatA, LMH63_17280, LMH63_18165; aspartyl-tRNA(Asn)/glutamyl-tRNA(Gln) amidotransferase subunit B: gatB; aspartyl-tRNA(Asn)/glutamyl-tRNA(Gln) amidotransferase subunit C: gatC.
* Glycine => Glycyl-tRNA(Gly). ATP + Glycine + tRNA(Gly) <=> AMP + Diphosphate + Glycyl-tRNA(Gly) (R03654, EC 6.1.1.14). Catalysed by glycyl-tRNA synthetase alpha chain: glyQ (LMH63_00040); glycyl-tRNA synthetase beta chain: glyS (LMH63_00035).
* L-Histidine => L-Histidyl-tRNA(His). ATP + L-Histidine + tRNA(His) <=> AMP + Diphosphate + L-Histidyl-tRNA(His) (R03655, EC 6.1.1.21). Catalysed by histidyl-tRNA synthetase: hisS (LMH63_13075).
* L-Isoleucine => L-Isoleucyl-tRNA(Ile). ATP + L-Isoleucine + tRNA(Ile) <=> AMP + Diphosphate + L-Isoleucyl-tRNA(Ile) (R03656, EC 6.1.1.5). Catalysed by isoleucyl-tRNA synthetase: ileS (LMH63_04450).
* L-Leucine => L-Leucyl-tRNA. ATP + L-Leucine + tRNA(Leu) <=> AMP + Diphosphate + L-Leucyl-tRNA (R03657, EC 6.1.1.4). Catalysed by leucyl-tRNA synthetase: leuS (LMH63_03785).
* L-Lysine => L-Lysyl-tRNA. ATP + L-Lysine + tRNA(Lys) <=> AMP + Diphosphate + L-Lysyl-tRNA (R03658, EC 6.1.1.6). Catalysed by lysyl-tRNA synthetase, class II: lysS (LMH63_09640).
* L-Methionine => L-Methionyl-tRNA. ATP + L-Methionine + tRNA(Met) <=> AMP + Diphosphate + L-Methionyl-tRNA (R03659, EC 6.1.1.10). Catalysed by methionyl-tRNA synthetase: metG (LMH63_14395).
* L-Methionyl-tRNA + 10-Formyltetrahydrofolate <=> Tetrahydrofolate + N-Formylmethionyl-tRNA (R03940, EC 2.1.2.9). Catalysed by methionyl-tRNA formyltransferase: fmt (LMH63_00430).
* L-Phenylalanine => L-Phenylalanyl-tRNA(Phe). ATP + L-Phenylalanine + tRNA(Phe) <=> AMP + Diphosphate + L-Phenylalanyl-tRNA(Phe) (R03660, EC 6.1.1.20). Catalysed by phenylalanyl-tRNA synthetase alpha chain: pheS (LMH63_08520); phenylalanyl-tRNA synthetase beta chain: pheT (LMH63_08525).
* L-Proline => L-Prolyl-tRNA(Pro). ATP + L-Proline + tRNA(Pro) <=> AMP + Diphosphate + L-Prolyl-tRNA(Pro) (R03661, EC 6.1.1.15). Catalysed by prolyl-tRNA synthetase: LMH63_14200.
* L-Serine => L-Seryl-tRNA(Ser). ATP + L-Serine + tRNA(Ser) <=> AMP + Diphosphate + L-Seryl-tRNA(Ser) (R03662, EC 6.1.1.11). Catalysed by seryl-tRNA synthetase: serS (LMH63_07665).
* L-Threonine => L-Threonyl-tRNA(Thr). ATP + L-Threonine + tRNA(Thr) <=> AMP + Diphosphate + L-Threonyl-tRNA(Thr) (R03663, EC 6.1.1.3). Catalysed by threonyl-tRNA synthetase: thrS (LMH63_08500).
* L-Tryptophan => L-Tryptophanyl-tRNA(Trp). ATP + L-Tryptophan + tRNA(Trp) <=> AMP + Diphosphate + L-Tryptophanyl-tRNA(Trp) (R03664, EC 6.1.1.2). Catalysed by tryptophanyl-tRNA synthetase: LMH63_08310.
* L-Valine => L-Valyl-tRNA(Val). ATP + L-Valine + tRNA(Val) <=> AMP + Diphosphate + L-Valyl-tRNA(Val) (R03665, EC 6.1.1.9). Catalysed by valyl-tRNA synthetase: LMH63_13970.
* L-Aspartate => L-Aspartyl-tRNA(Asp). tRNA(Asp) + L-Aspartate + ATP <=> L-Aspartyl-tRNA(Asp) + Diphosphate + AMP (R05577, EC 6.1.1.12). Catalysed by aspartyl-tRNA synthetase: aspS (LMH63_14300).
* L-Glutamate => L-Glutamyl-tRNA(Glu). tRNA(Glu) + L-Glutamate + ATP <=> L-Glutamyl-tRNA(Glu) + Diphosphate + AMP (R05578, EC 6.1.1.17, 6.1.1.24). Catalysed by glutamyl-tRNA synthetase: gltX (LMH63_08960); nondiscriminating glutamyl-tRNA synthetase: gltX.
* L-Serine => L-Seryl-tRNA(Sec). ATP + L-Serine + tRNA(Sec) <=> AMP + Diphosphate + L-Seryl-tRNA(Sec) (R08218, EC 6.1.1.11). Catalysed by seryl-tRNA synthetase: serS.
* L-Seryl-tRNA(Sec) => L-Selenocysteinyl-tRNA(Sec). L-Seryl-tRNA(Sec) + Selenophosphoric acid <=> L-Selenocysteinyl-tRNA(Sec) + Orthophosphate (R08219, EC 2.9.1.1). Catalysed by L-seryl-tRNA(Ser) seleniumtransferase: LMH63_07385.

Other genes on the map
* LMH63_08965: tRNA-Ala [K14218]
* LMH63_13195: tRNA-Ala [K14218]
* LMH63_15895: tRNA-Ala [K14218]
* LMH63_07835: tRNA-Arg [K14219]
* LMH63_13365: tRNA-Arg [K14219]
* LMH63_13465: tRNA-Arg [K14219]
* LMH63_17800: tRNA-Arg [K14219]
* LMH63_08480: tRNA-Asn [K14220]
* LMH63_13415: tRNA-Asp [K14221]
* LMH63_11260: tRNA-Cys [K14222]
* LMH63_01970: tRNA-Gln [K14223]
* LMH63_04030: tRNA-Gln [K14223]
* LMH63_09260: tRNA-Glu [K14224]
* LMH63_13940: tRNA-Glu [K14224]
* LMH63_11255: tRNA-Gly [K14225]
* LMH63_14935: tRNA-Gly [K14225]
* LMH63_16975: tRNA-Gly [K14225]
* LMH63_13460: tRNA-His [K14226]
* LMH63_15900: tRNA-Ile [K14227]
* LMH63_11265: tRNA-Leu [K14228]
* LMH63_12960: tRNA-Leu [K14228]
* LMH63_13165: tRNA-Leu [K14228]
* LMH63_13450: tRNA-Leu [K14228]
* LMH63_13540: tRNA-Leu [K14228]
* LMH63_03025: tRNA-Lys [K14229]
* LMH63_13455: tRNA-Lys [K14229]
* LMH63_00810: tRNA-Ile [K14230]
* LMH63_04055: tRNA-Met [K14230]
* LMH63_12880: tRNA-Met [K14230]
* LMH63_17060: tRNA-Phe [K14231]
* LMH63_04405: tRNA-Pro [K14232]
* LMH63_08540: tRNA-Pro [K14232]
* LMH63_13470: tRNA-Pro [K14232]
* LMH63_07030: tRNA-Ser [K14233]
* LMH63_07830: tRNA-Ser [K14233]
* LMH63_10345: tRNA-Ser [K14233]
* LMH63_12445: tRNA-Ser [K14233]
* LMH63_04510: tRNA-Thr [K14234]
* LMH63_14930: tRNA-Thr [K14234]
* LMH63_15720: tRNA-Thr [K14234]
* LMH63_14920: tRNA-Trp [K14235]
* LMH63_14940: tRNA-Tyr [K14236]
* LMH63_08495: tRNA-Val [K14237]
* LMH63_08955: tRNA-Val [K14237]
* LMH63_13420: tRNA-Val [K14237]

Name of this pathway: Aminoacyl-tRNA biosynthesis - Sediminicurvatus halobius
KEGG pathway shai00970
Class: Genetic Information Processing > Translation
